5-methoxycarbonylmethyl-2-thiouridine-tRNA biosynthesis in Babjeviella inositovora NRRL Y-12698

Class: tRNA modification. Proteins placed by automatic annotation (unreviewed entries).

Member: tRNA carboxymethyluridine synthase (EC 2.3.1.311). Genes: BABINDRAFT_36808 (A0A1E3QQ17)
  uridine(34) in tRNA + acetyl-CoA + S-adenosyl-L-methionine + H2O = 5-(carboxymethyl)uridine(34) in tRNA + 5'-deoxyadenosine + L-methionine + CoA + 2 H(+) [RHEA:61020]
Other members. Genes: URM1 (BABINDRAFT_163537, A0A1E3QIV4), BABINDRAFT_41630 (A0A1E3QJ51), NCS6 (BABINDRAFT_181309, A0A1E3QKU9), BABINDRAFT_162043 (A0A1E3QPR2), BABINDRAFT_161061 (A0A1E3QT26), BABINDRAFT_161066 (A0A1E3QT30), BABINDRAFT_7457 (A0A1E3QUR5), UBA4 (BABINDRAFT_159855, A0A1E3QVA1), NCS2 (BABINDRAFT_164404, A0A1E3QZX5)
